heptaprenyl diphosphate biosynthesis

Organism: Zea mays NC358
Source: MaizeGDB_E2P2_NC358 E2P2 pathway table (computationally predicted pathway/genome database)

Steps:
1. (2E,6E)-farnesyl diphosphate + 4 3-methylbut-3-en-1-yl diphosphate => all-trans-heptaprenyl diphosphate + 4 diphosphate (EC 2.5.1.30; TRANS-HEXAPRENYLTRANSTRANSFERASE-RXN)
   enzyme: heptaprenyl diphosphate synthase, encoded by Zm00037ab311180, Zm00037ab324460, Zm00037ab370910

Genes (3): Zm00037ab311180, Zm00037ab324460, Zm00037ab370910

Identifier: PWY-5807
Pathway class: All-trans Polyprenyl Diphosphate Biosynthesis
Linked pathways: (2E,6E)-farnesyl diphosphate -> trans, trans-farnesyl diphosphate biosynthesis
Evidence in the reference record: computational

Summary (from the reference record of this pathway):
In this pathway multiple units of isopentenyl diphosphate (IPP) undergo a series of polymerizations to form a polyisoprenoid chain.

The sequential addition of isoprenyl units to (2E,6E)-farnesyl diphosphate is performed by polyprenyl diphosphate synthase enzymes such as the Escherichia coli enzyme octaprenyl diphosphate synthase.

Additional isoprenoid units are added to a maximal length that is determined by the specific enzyme. Most organisms generate polyprenyl chains of predominantly one length. Once completed, the polyprenyl chain is incorporated into other molecules, such as quinones. The enzyme that attaches the polyprenyl chain to the quinone precursor molecule does not have a preference towards a particular length. Thus, the length of the polyprenyl chain in the mature quinone molecule is determined by the predominant polyprenyl diphosphate synthase enzyme of the organism.

In most organisms there is one type of a predominant quinone, with a specific polyprenyl chain length. However, most organisms also have minor amounts of quinones with a different polyprenyl chain length.

Organisms whose main quinone contains a chain of 7 isoprenyl units include some Gram-negative bacteria (for example, the gliding bacterium Flexibacter elegans and the phototroph Allochromatium vinosum strain D), but mostly Gram-positive bacteria, such as many members of the Bacillus, Staphylococcus and Listeria genera. For a review detailing the polyprenyl chain length in different bacteria, see [PMID 7022156].
